# Lysine biosynthesis - Clostridium autoethanogenum
KEGG pathway cah00300
Organism: Clostridium autoethanogenum (Prokaryotes > Bacteria > Clostridia > Clostridium)
Genes are placed on KEGG's reference pathway by orthology. The organism may not use every step.
Class: Metabolism > Amino acid metabolism

Lysine biosynthesis, DAP aminotransferase pathway, aspartate => lysine (module M00527, complete in this genome)
1) L-Aspartate => 4-Phospho-L-aspartate. ATP + L-Aspartate <=> ADP + 4-Phospho-L-aspartate (R00480, EC 2.7.2.4). Catalysed by aspartate kinase: CAETHG_1187.
2) 4-Phospho-L-aspartate => L-Aspartate 4-semialdehyde. L-Aspartate 4-semialdehyde + Orthophosphate + NADP+ <=> 4-Phospho-L-aspartate + NADPH + H+ (R02291, EC 1.2.1.11). Catalysed by aspartate-semialdehyde dehydrogenase: CAETHG_1353.
3) L-Aspartate 4-semialdehyde => (2S,4S)-4-Hydroxy-2,3,4,5-tetrahydrodipicolinate. L-Aspartate 4-semialdehyde + Pyruvate <=> (2S,4S)-4-Hydroxy-2,3,4,5-tetrahydrodipicolinate + H2O (R10147, EC 4.3.3.7). Catalysed by 4-hydroxy-tetrahydrodipicolinate synthase: dapA (CAETHG_1352), dapA (CAETHG_2446), dapA (CAETHG_2498).
4) (2S,4S)-4-Hydroxy-2,3,4,5-tetrahydrodipicolinate => 2,3,4,5-Tetrahydrodipicolinate. 2,3,4,5-Tetrahydrodipicolinate + NAD+ + H2O <=> (2S,4S)-4-Hydroxy-2,3,4,5-tetrahydrodipicolinate + NADH + H+ (R04198, EC 1.17.1.8). Catalysed by 4-hydroxy-tetrahydrodipicolinate reductase: dapB (CAETHG_1351), dapB (CAETHG_3914). Alternatively: 2,3,4,5-Tetrahydrodipicolinate + NADP+ + H2O <=> (2S,4S)-4-Hydroxy-2,3,4,5-tetrahydrodipicolinate + NADPH + H+ (R04199, EC 1.17.1.8). Catalysed by 4-hydroxy-tetrahydrodipicolinate reductase: dapB.
5) 2,3,4,5-Tetrahydrodipicolinate <=> LL-2,6-Diaminoheptanedioate. LL-2,6-Diaminoheptanedioate + 2-Oxoglutarate <=> 2,3,4,5-Tetrahydrodipicolinate + L-Glutamate + H2O (R07613, EC 2.6.1.83). Catalysed by LL-diaminopimelate aminotransferase: CAETHG_3510.
6) LL-2,6-Diaminoheptanedioate <=> meso-2,6-Diaminoheptanedioate (R02735, EC 5.1.1.7). Catalysed by diaminopimelate epimerase: dapF (CAETHG_3166).
7) meso-2,6-Diaminoheptanedioate => L-Lysine. meso-2,6-Diaminoheptanedioate <=> L-Lysine + CO2 (R00451, EC 4.1.1.20). Catalysed by diaminopimelate decarboxylase: lysA (CAETHG_1688).

Lysine biosynthesis, succinyl-DAP pathway, aspartate => lysine (module M00016, partly present)
1) L-Aspartate => 4-Phospho-L-aspartate. Reaction R00480 (CAETHG_1187), as in step 1 of module M00527.
2) 4-Phospho-L-aspartate => L-Aspartate 4-semialdehyde. Reaction R02291 (CAETHG_1353), as in step 2 of module M00527.
3) L-Aspartate 4-semialdehyde => (2S,4S)-4-Hydroxy-2,3,4,5-tetrahydrodipicolinate. Reaction R10147 (dapA), as in step 3 of module M00527.
4) (2S,4S)-4-Hydroxy-2,3,4,5-tetrahydrodipicolinate => 2,3,4,5-Tetrahydrodipicolinate. Reaction R04198 (dapB), as in step 4 of module M00527. Alternatively: Reaction R04199 (dapB), as in step 4 of module M00527.
5) 2,3,4,5-Tetrahydrodipicolinate => N-Succinyl-2-L-amino-6-oxoheptanedioate. Reaction R04365. No gene is listed for this step.
6) N-Succinyl-2-L-amino-6-oxoheptanedioate <=> N-Succinyl-LL-2,6-diaminoheptanedioate. N-Succinyl-LL-2,6-diaminoheptanedioate + 2-Oxoglutarate <=> N-Succinyl-2-L-amino-6-oxoheptanedioate + L-Glutamate (R04475, EC 2.6.1.17). Catalysed by acetylornithine/N-succinyldiaminopimelate aminotransferase: CAETHG_0238.
7) N-Succinyl-LL-2,6-diaminoheptanedioate => LL-2,6-Diaminoheptanedioate. N-Succinyl-LL-2,6-diaminoheptanedioate + H2O <=> Succinate + LL-2,6-Diaminoheptanedioate (R02734, EC 3.5.1.18). Catalysed by succinyl-diaminopimelate desuccinylase: pepV (CAETHG_3852).
8) LL-2,6-Diaminoheptanedioate <=> meso-2,6-Diaminoheptanedioate. Reaction R02735 (dapF), as in step 6 of module M00527.
9) meso-2,6-Diaminoheptanedioate => L-Lysine. Reaction R00451 (lysA), as in step 7 of module M00527.

Further reactions
  2-Oxoadipate <=> L-2-Aminoadipate. L-2-Aminoadipate + 2-Oxoglutarate <=> 2-Oxoadipate + L-Glutamate (R01939, EC 2.6.1.39). Catalysed by 2-aminoadipate transaminase: CAETHG_0213, CAETHG_0937.
  2,3,4,5-Tetrahydrodipicolinate => N-Acetyl-L-2-amino-6-oxopimelate. 2,3,4,5-Tetrahydrodipicolinate + Acetyl-CoA + H2O <=> N-Acetyl-L-2-amino-6-oxopimelate + CoA (R04364, EC 2.3.1.89). Catalysed by tetrahydrodipicolinate N-acetyltransferase: dapD (CAETHG_1357).
  meso-2,6-Diaminoheptanedioate => UDP-N-acetylmuramoyl-L-alanyl-gamma-D-glutamyl-meso-2,6-diaminopimelate. ATP + UDP-N-acetylmuramoyl-L-alanyl-D-glutamate + meso-2,6-Diaminoheptanedioate <=> ADP + Orthophosphate + UDP-N-acetylmuramoyl-L-alanyl-gamma-D-glutamyl-meso-2,6-diaminopimelate (R02788, EC 6.3.2.13). Catalysed by UDP-N-acetylmuramoyl-L-alanyl-D-glutamate--2,6-diaminopimelate ligase: CAETHG_3147.
  UDP-N-acetylmuramoyl-L-alanyl-gamma-D-glutamyl-meso-2,6-diaminopimelate => UDP-N-acetylmuramoyl-L-alanyl-D-glutamyl-6-carboxy-L-lysyl-D-alanyl-D-alanine. ATP + UDP-N-acetylmuramoyl-L-alanyl-gamma-D-glutamyl-meso-2,6-diaminopimelate + D-Alanyl-D-alanine <=> ADP + Orthophosphate + UDP-N-acetylmuramoyl-L-alanyl-D-glutamyl-6-carboxy-L-lysyl-D-alanyl-D-alanine (R04617, EC 6.3.2.10). Catalysed by UDP-N-acetylmuramoyl-tripeptide--D-alanyl-D-alanine ligase: CAETHG_3148.
  L-Homoserine <=> L-Aspartate 4-semialdehyde. L-Homoserine + NAD+ <=> L-Aspartate 4-semialdehyde + NADH + H+ (R01773, EC 1.1.1.3). Catalysed by homoserine dehydrogenase: CAETHG_3099, CAETHG_2807.
  L-Homoserine <=> L-Aspartate 4-semialdehyde. L-Homoserine + NADP+ <=> L-Aspartate 4-semialdehyde + NADPH + H+ (R01775, EC 1.1.1.3). Catalysed by homoserine dehydrogenase: CAETHG_3099, CAETHG_2807.

Compounds on the reference map, across all species
Acetyl-CoA; 2-Oxoglutarate; L-Lysine; L-Aspartate; L-Homoserine; 2-Oxoadipate; L-Aspartate 4-semialdehyde; N6-(L-1,3-Dicarboxypropyl)-L-lysine; LL-2,6-Diaminoheptanedioate; meso-2,6-Diaminoheptanedioate; L-2-Aminoadipate; (R)-2-Hydroxybutane-1,2,4-tricarboxylate; 4-Phospho-L-aspartate; L-2-Amino-6-oxoheptanedioate; 2,3,4,5-Tetrahydrodipicolinate; (Z)-But-1-ene-1,2,4-tricarboxylate; L-2-Aminoadipate 6-semialdehyde; N6-Acetyl-LL-2,6-diaminoheptanedioate; N-Succinyl-LL-2,6-diaminoheptanedioate; N-Succinyl-2-L-amino-6-oxoheptanedioate; UDP-N-acetylmuramoyl-L-alanyl-gamma-D-glutamyl-meso-2,6-diaminopimelate; UDP-N-acetylmuramoyl-L-alanyl-D-glutamyl-6-carboxy-L-lysyl-D-alanyl-D-alanine; alpha-Aminoadipoyl-S-acyl enzyme; N-Acetyl-L-2-amino-6-oxopimelate; L-2-Aminoadipate adenylate; Homoisocitrate; L-Pyrrolysine; LysW-gamma-L-alpha-aminoadipate; LysW-gamma-L-alpha-aminoadipyl 6-phosphate; LysW-gamma-L-alpha-aminoadipate 6-semialdehyde; LysW-gamma-L-lysine; (2S,4S)-4-Hydroxy-2,3,4,5-tetrahydrodipicolinate; (2R,3R)-3-Methylornithine; (2R,3R)-3-Methylornithinyl-N6-lysine; (2R,3R)-3-Methylglutamyl-5-semialdehyde-N6-lysine

Modules complete in this genome
  Lysine biosynthesis, DAP aminotransferase pathway, aspartate => lysine (M00527)

Related pathways
  Glycolysis / Gluconeogenesis; Citrate cycle (TCA cycle); Alanine, aspartate and glutamate metabolism; Glycine, serine and threonine metabolism; Lysine degradation; Peptidoglycan biosynthesis; Pyruvate metabolism
